EMBL GEMs Colwellia agarivorans QM50: Glycerophospholipid metabolism (part 2 of 2)
Organism: Colwellia agarivorans QM50
204 reactions and 24 genes.
The model file names no subsystems; reactions are grouped by the subsystem or pathway that their identifiers have in BiGG, VMH, KEGG or MetaCyc, so a group may be only a fragment of its pathway.

106. Lysophospholipase L2 (2-acylglycerophosphoethanolamine, n-C14:0) (LPLIPAL2E140)
   2-Acyl-sn-glycero-3-phosphoethanolamine (n-C14:0) + H2O => Sn-Glycero-3-phosphoethanolamine + H+ + Tetradecanoate (n-C14:0)  (cytosol)
   Genes: WP_077338924.1

107. Lysophospholipase L2 (2-acylglycerophosphoethanolamine, n-C14:1) (LPLIPAL2E141)
   2-Acyl-sn-glycero-3-phosphoethanolamine (n-C14:1) + H2O => Sn-Glycero-3-phosphoethanolamine + H+ + Tetradecenoate (n-C14:1)  (cytosol)
   Genes: WP_077338924.1

108. Lysophospholipase L2 (2-acylglycerophosphoethanolamine, n-C16:0) (LPLIPAL2E160), EC 3.1.1.5
   2-Acyl-sn-glycero-3-phosphoethanolamine (n-C16:0) + H2O => Sn-Glycero-3-phosphoethanolamine + H+ + Hexadecanoate (n-C16:0)  (cytosol)
   Genes: WP_077338924.1

109. Lysophospholipase L2 (2-acylglycerophosphoethanolamine, n-C16:1) (LPLIPAL2E161)
   2-Acyl-sn-glycero-3-phosphoethanolamine (n-C16:1) + H2O => Sn-Glycero-3-phosphoethanolamine + H+ + Hexadecenoate (n-C16:1)  (cytosol)
   Genes: WP_077338924.1

110. Lysophospholipase L2 (2-acylglycerophosphoethanolamine, n-C18:0) (LPLIPAL2E180), EC 3.1.1.5
   2-Acyl-sn-glycero-3-phosphoethanolamine (n-C18:0) + H2O => Sn-Glycero-3-phosphoethanolamine + H+ + Octadecanoate (n-C18:0)  (cytosol)
   Genes: WP_077338924.1

111. Lysophospholipase L2 (2-acylglycerophosphoethanolamine, n-C18:1) (LPLIPAL2E181)
   2-Acyl-sn-glycero-3-phosphoethanolamine (n-C18:1) + H2O => Sn-Glycero-3-phosphoethanolamine + H+ + Octadecenoate (n-C18:1)  (cytosol)
   Genes: WP_077338924.1

112. Lysophospholipase L2 (2-acylglycerophosphoglycerol, n-C12:0) (LPLIPAL2G120)
   2-Acyl-sn-glycero-3-phosphoglycerol (n-C12:0) + H2O => Dodecanoate (n-C12:0) + Glycerophosphoglycerol + H+  (cytosol)
   Genes: WP_077338924.1

113. Glycerophosphodiester phosphodiesterase (Glycerophosphoglycerol) (GPDDA4), EC 3.1.4.46
   Glycerophosphoglycerol + H2O => Glycerol + Glycerol 3-phosphate + H+  (cytosol)
   Genes: WP_077337825.1

114. Lysophospholipase L2 (2-acylglycerophosphoglycerol, n-C14:0) (LPLIPAL2G140)
   2-Acyl-sn-glycero-3-phosphoglycerol (n-C14:0) + H2O => Glycerophosphoglycerol + H+ + Tetradecanoate (n-C14:0)  (cytosol)
   Genes: WP_077338924.1

115. Lysophospholipase L2 (2-acylglycerophosphoglycerol, n-C14:1) (LPLIPAL2G141)
   2-Acyl-sn-glycero-3-phosphoglycerol (n-C14:1) + H2O => Glycerophosphoglycerol + H+ + Tetradecenoate (n-C14:1)  (cytosol)
   Genes: WP_077338924.1

116. Lysophospholipase L2 (2-acylglycerophosphoglycerol, n-C16:0) (LPLIPAL2G160)
   2-Acyl-sn-glycero-3-phosphoglycerol (n-C16:0) + H2O => Glycerophosphoglycerol + H+ + Hexadecanoate (n-C16:0)  (cytosol)
   Genes: WP_077338924.1

117. Lysophospholipase L2 (2-acylglycerophosphoglycerol, n-C16:1) (LPLIPAL2G161)
   2-Acyl-sn-glycero-3-phosphoglycerol (n-C16:1) + H2O => Glycerophosphoglycerol + H+ + Hexadecenoate (n-C16:1)  (cytosol)
   Genes: WP_077338924.1

118. Lysophospholipase L2 (2-acylglycerophosphoglycerol, n-C18:0) (LPLIPAL2G180)
   2-Acyl-sn-glycero-3-phosphoglycerol (n-C18:0) + H2O => Glycerophosphoglycerol + H+ + Octadecanoate (n-C18:0)  (cytosol)
   Genes: WP_077338924.1

119. Lysophospholipase L2 (2-acylglycerophosphoglycerol, n-C18:1) (LPLIPAL2G181)
   2-Acyl-sn-glycero-3-phosphoglycerol (n-C18:1) + H2O => Glycerophosphoglycerol + H+ + Octadecenoate (n-C18:1)  (cytosol)
   Genes: WP_077338924.1

120. Phosphatidylglycerol phosphate phosphatase (periplasm, n-C14:0) (PGPP120pp), EC 3.1.3.27
   H2O + Phosphatidylglycerophosphate (didodecanoyl, n-C12:0) => Phosphatidylglycerol (didodecanoyl, n-C12:0) + Phosphate  (periplasm)
   Genes: WP_077339426.1

121. Cardiolipin synthase (periplasmic, n-C12:0) (CLPNS120pp)
   2 Phosphatidylglycerol (didodecanoyl, n-C12:0) <=> Cardiolipin (tetradodecanoyl, n-C12:0) + Glycerol  (periplasm)
   Genes: WP_077339070.1

122. Cardiolipin hydrolase (periplasm, n-C12:0) (CLPNH120pp)
   Cardiolipin (tetradodecanoyl, n-C12:0) + H2O => H+ + 1,2-didodecanoyl-sn-glycerol 3-phosphate + Phosphatidylglycerol (didodecanoyl, n-C12:0)  (periplasm)

123. Phospholipase A1 (phosphatidate, n-C12:0) (periplasm) (PLIPA1A120pp), EC 3.1.1.32
   H2O + 1,2-didodecanoyl-sn-glycerol 3-phosphate => 2-dodecanoyl-sn-glycerol 3-phosphate + Dodecanoate (n-C12:0)  (periplasm)
   Genes: WP_077339953.1

124. Phospholipase A2 (phosphatidate, n-C12:0) (periplasm) (PLIPA2A120pp), EC 3.1.1.4
   H2O + 1,2-didodecanoyl-sn-glycerol 3-phosphate => 1-dodecanoyl-sn-glycerol 3-phosphate + Dodecanoate (n-C12:0) + H+  (periplasm)
   Genes: WP_077339953.1

125. Lysophospholipase L1 (2-acylglycerophosphotidate, n-C12:0) (periplasm) (LPLIPAL1A120pp), EC 3.1.1.5
   1-dodecanoyl-sn-glycerol 3-phosphate + H2O => Dodecanoate (n-C12:0) + Glycerol 3-phosphate + H+  (periplasm)
   Genes: WP_077343447.1

126. Phospholipase A1 (phosphatidylglycerol, n-C12:0) (periplasm) (PLIPA1G120pp)
   H2O + Phosphatidylglycerol (didodecanoyl, n-C12:0) => 2-Acyl-sn-glycero-3-phosphoglycerol (n-C12:0) + Dodecanoate (n-C12:0) + H+  (periplasm)
   Genes: WP_077339953.1

127. Phospholipase A2 (phosphatidylglycerol, n-C12:0) (periplasm) (PLIPA2G120pp)
   H2O + Phosphatidylglycerol (didodecanoyl, n-C12:0) => 1-Acyl-sn-glycero-3-phosphoglycerol (n-C12:0) + Dodecanoate (n-C12:0) + H+  (periplasm)
   Genes: WP_077339953.1

128. Lysophospholipase L1 (2-acylglycerophosphoglycerol, n-C12:0) (periplasm) (LPLIPAL1G120pp)
   1-Acyl-sn-glycero-3-phosphoglycerol (n-C12:0) + H2O => Dodecanoate (n-C12:0) + Glycerophosphoglycerol + H+  (periplasm)
   Genes: WP_077343447.1

129. Glycerophosphodiester phosphodiesterase (Glycerophosphoglycerol) (GPDDA4pp), EC 3.1.4.46
   Glycerophosphoglycerol + H2O => Glycerol + Glycerol 3-phosphate + H+  (periplasm)

130. Cardiolipin synthase (periplasmic, n-C14:0) (CLPNS140pp)
   2 Phosphatidylglycerol (ditetradecanoyl, n-C14:0) <=> Cardiolipin (tetratetradecanoyl, n-C14:0) + Glycerol  (periplasm)
   Genes: WP_077339070.1

131. Cardiolipin hydrolase (periplasm, n-C14:0) (CLPNH140pp)
   Cardiolipin (tetratetradecanoyl, n-C14:0) + H2O => H+ + 1,2-ditetradecanoyl-sn-glycerol 3-phosphate + Phosphatidylglycerol (ditetradecanoyl, n-C14:0)  (periplasm)

132. Phospholipase A1 (phosphatidate, n-C14:0) (periplasm) (PLIPA1A140pp), EC 3.1.1.32
   H2O + 1,2-ditetradecanoyl-sn-glycerol 3-phosphate => 2-tetradecanoyl-sn-glycerol 3-phosphate + Tetradecanoate (n-C14:0)  (periplasm)
   Genes: WP_077339953.1

133. Phospholipase A2 (phosphatidate, n-C14:0) (periplasm) (PLIPA2A140pp), EC 3.1.1.4
   H2O + 1,2-ditetradecanoyl-sn-glycerol 3-phosphate => 1-tetradecanoyl-sn-glycerol 3-phosphate + H+ + Tetradecanoate (n-C14:0)  (periplasm)
   Genes: WP_077339953.1

134. Lysophospholipase L1 (2-acylglycerophosphotidate, n-C14:0) (periplasm) (LPLIPAL1A140pp), EC 3.1.1.5
   1-tetradecanoyl-sn-glycerol 3-phosphate + H2O => Glycerol 3-phosphate + H+ + Tetradecanoate (n-C14:0)  (periplasm)
   Genes: WP_077343447.1

135. Phospholipase A1 (phosphatidylglycerol, n-C14:0) (periplasm) (PLIPA1G140pp)
   H2O + Phosphatidylglycerol (ditetradecanoyl, n-C14:0) => 2-Acyl-sn-glycero-3-phosphoglycerol (n-C14:0) + H+ + Tetradecanoate (n-C14:0)  (periplasm)
   Genes: WP_077339953.1

136. Phospholipase A2 (phosphatidylglycerol, n-C14:0) (periplasm) (PLIPA2G140pp)
   H2O + Phosphatidylglycerol (ditetradecanoyl, n-C14:0) => 1-Acyl-sn-glycero-3-phosphoglycerol (n-C14:0) + H+ + Tetradecanoate (n-C14:0)  (periplasm)
   Genes: WP_077339953.1

137. Lysophospholipase L1 (2-acylglycerophosphoglycerol, n-C14:0) (periplasm) (LPLIPAL1G140pp)
   1-Acyl-sn-glycero-3-phosphoglycerol (n-C14:0) + H2O => Glycerophosphoglycerol + H+ + Tetradecanoate (n-C14:0)  (periplasm)
   Genes: WP_077343447.1

138. Cardiolipin synthase (periplasmic, n-C14:1) (CLPNS141pp)
   2 Phosphatidylglycerol (ditetradec-7-enoyl, n-C14:1) <=> Cardiolipin (tetratetradec-7-enoyl, n-C14:1) + Glycerol  (periplasm)
   Genes: WP_077339070.1

139. Cardiolipin hydrolase (periplasm, n-C14:1) (CLPNH141pp)
   Cardiolipin (tetratetradec-7-enoyl, n-C14:1) + H2O => H+ + 1,2-ditetradec-7-enoyl-sn-glycerol 3-phosphate + Phosphatidylglycerol (ditetradec-7-enoyl, n-C14:1)  (periplasm)

140. Phospholipase A1 (phosphatidate, n-C14:1) (periplasm) (PLIPA1A141pp), EC 3.1.1.32
   H2O + 1,2-ditetradec-7-enoyl-sn-glycerol 3-phosphate => 2-tetradec-7-enoyl-sn-glycerol 3-phosphate + Tetradecenoate (n-C14:1)  (periplasm)
   Genes: WP_077339953.1

141. Phospholipase A2 (phosphatidate, n-C14:1) (periplasm) (PLIPA2A141pp), EC 3.1.1.4
   H2O + 1,2-ditetradec-7-enoyl-sn-glycerol 3-phosphate => 1-tetradec-7-enoyl-sn-glycerol 3-phosphate + H+ + Tetradecenoate (n-C14:1)  (periplasm)
   Genes: WP_077339953.1

142. Lysophospholipase L1 (2-acylglycerophosphotidate, n-C14:1) (periplasm) (LPLIPAL1A141pp), EC 3.1.1.5
   1-tetradec-7-enoyl-sn-glycerol 3-phosphate + H2O => Glycerol 3-phosphate + H+ + Tetradecenoate (n-C14:1)  (periplasm)
   Genes: WP_077343447.1

143. Phospholipase A1 (phosphatidylglycerol, n-C14:1) (periplasm) (PLIPA1G141pp)
   H2O + Phosphatidylglycerol (ditetradec-7-enoyl, n-C14:1) => 2-Acyl-sn-glycero-3-phosphoglycerol (n-C14:1) + H+ + Tetradecenoate (n-C14:1)  (periplasm)
   Genes: WP_077339953.1

144. Phospholipase A2 (phosphatidylglycerol, n-C14:1) (periplasm) (PLIPA2G141pp)
   H2O + Phosphatidylglycerol (ditetradec-7-enoyl, n-C14:1) => 1-Acyl-sn-glycero-3-phosphoglycerol (n-C14:1) + H+ + Tetradecenoate (n-C14:1)  (periplasm)
   Genes: WP_077339953.1

145. Lysophospholipase L1 (2-acylglycerophosphoglycerol, n-C14:1) (periplasm) (LPLIPAL1G141pp)
   1-Acyl-sn-glycero-3-phosphoglycerol (n-C14:1) + H2O => Glycerophosphoglycerol + H+ + Tetradecenoate (n-C14:1)  (periplasm)
   Genes: WP_077343447.1

146. Cardiolipin synthase (periplasmic, n-C16:0) (CLPNS160pp)
   2 Phosphatidylglycerol (dihexadecanoyl, n-C16:0) <=> Cardiolipin (tetrahexadecanoyl, n-C16:0) + Glycerol  (periplasm)
   Genes: WP_077339070.1

147. Cardiolipin hydrolase (periplasm, n-C16:0) (CLPNH160pp)
   Cardiolipin (tetrahexadecanoyl, n-C16:0) + H2O => H+ + 1,2-dihexadecanoyl-sn-glycerol 3-phosphate + Phosphatidylglycerol (dihexadecanoyl, n-C16:0)  (periplasm)

148. Phospholipase A1 (phosphatidate, n-C16:0) (periplasm) (PLIPA1A160pp), EC 3.1.1.32
   H2O + 1,2-dihexadecanoyl-sn-glycerol 3-phosphate => 2-hexadecanoyl-sn-glycerol 3-phosphate + Hexadecanoate (n-C16:0)  (periplasm)
   Genes: WP_077339953.1

149. Phospholipase A2 (phosphatidate, n-C16:0) (periplasm) (PLIPA2A160pp), EC 3.1.1.4
   H2O + 1,2-dihexadecanoyl-sn-glycerol 3-phosphate => 1-hexadecanoyl-sn-glycerol 3-phosphate + H+ + Hexadecanoate (n-C16:0)  (periplasm)
   Genes: WP_077339953.1

150. Lysophospholipase L1 (2-acylglycerophosphotidate, n-C16:0) (periplasm) (LPLIPAL1A160pp), EC 3.1.1.5
   1-hexadecanoyl-sn-glycerol 3-phosphate + H2O => Glycerol 3-phosphate + H+ + Hexadecanoate (n-C16:0)  (periplasm)
   Genes: WP_077343447.1

151. Phospholipase A1 (phosphatidylglycerol, n-C16:0) (periplasm) (PLIPA1G160pp)
   H2O + Phosphatidylglycerol (dihexadecanoyl, n-C16:0) => 2-Acyl-sn-glycero-3-phosphoglycerol (n-C16:0) + H+ + Hexadecanoate (n-C16:0)  (periplasm)
   Genes: WP_077339953.1

152. Phospholipase A2 (phosphatidylglycerol, n-C16:0) (periplasm) (PLIPA2G160pp)
   H2O + Phosphatidylglycerol (dihexadecanoyl, n-C16:0) => 1-Acyl-sn-glycero-3-phosphoglycerol (n-C16:0) + H+ + Hexadecanoate (n-C16:0)  (periplasm)
   Genes: WP_077339953.1

153. Lysophospholipase L1 (2-acylglycerophosphoglycerol, n-C16:0) (periplasm) (LPLIPAL1G160pp)
   1-Acyl-sn-glycero-3-phosphoglycerol (n-C16:0) + H2O => Glycerophosphoglycerol + H+ + Hexadecanoate (n-C16:0)  (periplasm)
   Genes: WP_077343447.1

154. Cardiolipin synthase (periplasmic, n-C16:1) (CLPNS161pp)
   2 Phosphatidylglycerol (dihexadec-9-enoyl, n-C16:1) <=> Cardiolipin (tetrahexadec-9-enoyl, n-C16:1) + Glycerol  (periplasm)
   Genes: WP_077339070.1

155. Cardiolipin hydrolase (periplasm, n-C16:1) (CLPNH161pp)
   Cardiolipin (tetrahexadec-9-enoyl, n-C16:1) + H2O => H+ + 1,2-dihexadec-9-enoyl-sn-glycerol 3-phosphate + Phosphatidylglycerol (dihexadec-9-enoyl, n-C16:1)  (periplasm)

156. Phospholipase A1 (phosphatidate, n-C16:1) (periplasm) (PLIPA1A161pp)
   H2O + 1,2-dihexadec-9-enoyl-sn-glycerol 3-phosphate => 2-hexadec-9-enoyl-sn-glycerol 3-phosphate + Hexadecenoate (n-C16:1)  (periplasm)
   Genes: WP_077339953.1

157. Phospholipase A2 (phosphatidate, n-C16:1) (periplasm) (PLIPA2A161pp)
   H2O + 1,2-dihexadec-9-enoyl-sn-glycerol 3-phosphate => 1-hexadec-9-enoyl-sn-glycerol 3-phosphate + H+ + Hexadecenoate (n-C16:1)  (periplasm)
   Genes: WP_077339953.1

158. Lysophospholipase L1 (2-acylglycerophosphotidate, n-C16:1) (periplasm) (LPLIPAL1A161pp)
   1-hexadec-9-enoyl-sn-glycerol 3-phosphate + H2O => Glycerol 3-phosphate + H+ + Hexadecenoate (n-C16:1)  (periplasm)
   Genes: WP_077343447.1

159. Phospholipase A1 (phosphatidylglycerol, n-C16:1) (periplasm) (PLIPA1G161pp)
   H2O + Phosphatidylglycerol (dihexadec-9-enoyl, n-C16:1) => 2-Acyl-sn-glycero-3-phosphoglycerol (n-C16:1) + H+ + Hexadecenoate (n-C16:1)  (periplasm)
   Genes: WP_077339953.1

160. Phospholipase A2 (phosphatidylglycerol, n-C16:1) (periplasm) (PLIPA2G161pp)
   H2O + Phosphatidylglycerol (dihexadec-9-enoyl, n-C16:1) => 1-Acyl-sn-glycero-3-phosphoglycerol (n-C16:1) + H+ + Hexadecenoate (n-C16:1)  (periplasm)
   Genes: WP_077339953.1

161. Lysophospholipase L1 (2-acylglycerophosphoglycerol, n-C16:1) (periplasm) (LPLIPAL1G161pp)
   1-Acyl-sn-glycero-3-phosphoglycerol (n-C16:1) + H2O => Glycerophosphoglycerol + H+ + Hexadecenoate (n-C16:1)  (periplasm)
   Genes: WP_077343447.1

162. Cardiolipin synthase (periplasmic, n-C18:0) (CLPNS180pp)
   2 Phosphatidylglycerol (dioctadecanoyl, n-C18:0) <=> Cardiolipin (tetraoctadecanoyl, n-C18:0) + Glycerol  (periplasm)
   Genes: WP_077339070.1

163. Cardiolipin hydrolase (periplasm, n-C18:0) (CLPNH180pp)
   Cardiolipin (tetraoctadecanoyl, n-C18:0) + H2O => H+ + 1,2-dioctadecanoyl-sn-glycerol 3-phosphate + Phosphatidylglycerol (dioctadecanoyl, n-C18:0)  (periplasm)

164. Phospholipase A1 (phosphatidate, n-C18:0) (periplasm) (PLIPA1A180pp), EC 3.1.1.32
   H2O + 1,2-dioctadecanoyl-sn-glycerol 3-phosphate => 2-octadecanoyl-sn-glycerol 3-phosphate + Octadecanoate (n-C18:0)  (periplasm)
   Genes: WP_077339953.1

165. Phospholipase A2 (phosphatidate, n-C18:0) (periplasm) (PLIPA2A180pp), EC 3.1.1.4
   H2O + 1,2-dioctadecanoyl-sn-glycerol 3-phosphate => 1-octadecanoyl-sn-glycerol 3-phosphate + H+ + Octadecanoate (n-C18:0)  (periplasm)
   Genes: WP_077339953.1

166. Lysophospholipase L1 (2-acylglycerophosphotidate, n-C18:0) (periplasm) (LPLIPAL1A180pp), EC 3.1.1.5
   1-octadecanoyl-sn-glycerol 3-phosphate + H2O => Glycerol 3-phosphate + H+ + Octadecanoate (n-C18:0)  (periplasm)
   Genes: WP_077343447.1

167. Phospholipase A1 (phosphatidylglycerol, n-C18:0) (periplasm) (PLIPA1G180pp)
   H2O + Phosphatidylglycerol (dioctadecanoyl, n-C18:0) => 2-Acyl-sn-glycero-3-phosphoglycerol (n-C18:0) + H+ + Octadecanoate (n-C18:0)  (periplasm)
   Genes: WP_077339953.1

168. Phospholipase A2 (phosphatidylglycerol, n-C18:0) (periplasm) (PLIPA2G180pp)
   H2O + Phosphatidylglycerol (dioctadecanoyl, n-C18:0) => 1-Acyl-sn-glycero-3-phosphoglycerol (n-C18:0) + H+ + Octadecanoate (n-C18:0)  (periplasm)
   Genes: WP_077339953.1

169. Lysophospholipase L1 (2-acylglycerophosphoglycerol, n-C18:0) (periplasm) (LPLIPAL1G180pp)
   1-Acyl-sn-glycero-3-phosphoglycerol (n-C18:0) + H2O => Glycerophosphoglycerol + H+ + Octadecanoate (n-C18:0)  (periplasm)
   Genes: WP_077343447.1

170. Cardiolipin synthase (periplasmic, n-C18:1) (CLPNS181pp)
   2 Phosphatidylglycerol (dioctadec-11-enoyl, n-C18:1) <=> Cardiolipin (tetraoctadec-11-enoyl, n-C18:1) + Glycerol  (periplasm)
   Genes: WP_077339070.1

171. Cardiolipin hydrolase (periplasm, n-C18:1) (CLPNH181pp)
   Cardiolipin (tetraoctadec-11-enoyl, n-C18:1) + H2O => H+ + 1,2-dioctadec-11-enoyl-sn-glycerol 3-phosphate + Phosphatidylglycerol (dioctadec-11-enoyl, n-C18:1)  (periplasm)

172. Phospholipase A1 (phosphatidate, n-C18:1) (periplasm) (PLIPA1A181pp)
   H2O + 1,2-dioctadec-11-enoyl-sn-glycerol 3-phosphate => 2-octadec-11-enoyl-sn-glycerol 3-phosphate + Octadecenoate (n-C18:1)  (periplasm)
   Genes: WP_077339953.1

173. Phospholipase A2 (phosphatidate, n-C18:1) (periplasm) (PLIPA2A181pp)
   H2O + 1,2-dioctadec-11-enoyl-sn-glycerol 3-phosphate => 1-octadec-11-enoyl-sn-glycerol 3-phosphate + H+ + Octadecenoate (n-C18:1)  (periplasm)
   Genes: WP_077339953.1

174. Lysophospholipase L1 (2-acylglycerophosphotidate, n-C18:1) (periplasm) (LPLIPAL1A181pp)
   1-octadec-11-enoyl-sn-glycerol 3-phosphate + H2O => Glycerol 3-phosphate + H+ + Octadecenoate (n-C18:1)  (periplasm)
   Genes: WP_077343447.1

175. Phospholipase A1 (phosphatidylglycerol, n-C18:1) (periplasm) (PLIPA1G181pp)
   H2O + Phosphatidylglycerol (dioctadec-11-enoyl, n-C18:1) => 2-Acyl-sn-glycero-3-phosphoglycerol (n-C18:1) + H+ + Octadecenoate (n-C18:1)  (periplasm)
   Genes: WP_077339953.1

176. Phospholipase A2 (phosphatidylglycerol, n-C18:1) (periplasm) (PLIPA2G181pp)
   H2O + Phosphatidylglycerol (dioctadec-11-enoyl, n-C18:1) => 1-Acyl-sn-glycero-3-phosphoglycerol (n-C18:1) + H+ + Octadecenoate (n-C18:1)  (periplasm)
   Genes: WP_077339953.1

177. Lysophospholipase L1 (2-acylglycerophosphoglycerol, n-C18:1) (periplasm) (LPLIPAL1G181pp)
   1-Acyl-sn-glycero-3-phosphoglycerol (n-C18:1) + H2O => Glycerophosphoglycerol + H+ + Octadecenoate (n-C18:1)  (periplasm)
   Genes: WP_077343447.1

178. Phosphatidylglycerol phosphate phosphatase (periplasm, n-C14:0) (PGPP140pp)
   H2O + Phosphatidylglycerophosphate (ditetradecanoyl, n-C14:0) => Phosphatidylglycerol (ditetradecanoyl, n-C14:0) + Phosphate  (periplasm)
   Genes: WP_077339426.1

179. Phosphatidylglycerol phosphate phosphatase (periplasm, n-C14:1) (PGPP141pp)
   H2O + Phosphatidylglycerophosphate (ditetradec-7-enoyl, n-C14:1) => Phosphatidylglycerol (ditetradec-7-enoyl, n-C14:1) + Phosphate  (periplasm)
   Genes: WP_077339426.1

180. Phosphatidylglycerol phosphate phosphatase (periplasm, n-C16:0) (PGPP160pp), EC 3.1.3.27
   H2O + Phosphatidylglycerophosphate (dihexadecanoyl, n-C16:0) => Phosphatidylglycerol (dihexadecanoyl, n-C16:0) + Phosphate  (periplasm)
   Genes: WP_077339426.1

181. Phosphatidylglycerol phosphate phosphatase (periplasm, n-C16:1) (PGPP161pp), EC 3.1.3.27
   H2O + Phosphatidylglycerophosphate (dihexadec-9-enoyl, n-C16:1) => Phosphatidylglycerol (dihexadec-9-enoyl, n-C16:1) + Phosphate  (periplasm)
   Genes: WP_077339426.1

182. Phosphatidylglycerol phosphate phosphatase (periplasm, n-C18:0) (PGPP180pp), EC 3.1.3.27
   H2O + Phosphatidylglycerophosphate (dioctadecanoyl, n-C18:0) => Phosphatidylglycerol (dioctadecanoyl, n-C18:0) + Phosphate  (periplasm)
   Genes: WP_077339426.1

183. Phosphatidylglycerol phosphate phosphatase (periplasm, n-C18:1) (PGPP181pp), EC 3.1.3.27
   H2O + Phosphatidylglycerophosphate (dioctadec-11-enoyl, n-C18:1) => Phosphatidylglycerol (dioctadec-11-enoyl, n-C18:1) + Phosphate  (periplasm)
   Genes: WP_077339426.1

184. Phospholipase A1 (phosphatidylethanolamine, n-C12:0) (periplasm) (PLIPA1E120pp)
   H2O + Phosphatidylethanolamine (didodecanoyl, n-C12:0) => 2-Acyl-sn-glycero-3-phosphoethanolamine (n-C12:0) + Dodecanoate (n-C12:0) + H+  (periplasm)
   Genes: WP_077339953.1

185. Phospholipase A1 (phosphatidylethanolamine, n-C14:0) (periplasm) (PLIPA1E140pp)
   H2O + Phosphatidylethanolamine (ditetradecanoyl, n-C14:0) => 2-Acyl-sn-glycero-3-phosphoethanolamine (n-C14:0) + H+ + Tetradecanoate (n-C14:0)  (periplasm)
   Genes: WP_077339953.1

186. Phospholipase A1 (phosphatidylethanolamine, n-C14:1) (periplasm) (PLIPA1E141pp)
   H2O + Phosphatidylethanolamine (ditetradec-7-enoyl, n-C14:1) => 2-Acyl-sn-glycero-3-phosphoethanolamine (n-C14:1) + H+ + Tetradecenoate (n-C14:1)  (periplasm)
   Genes: WP_077339953.1

187. Phospholipase A1 (phosphatidylethanolamine, n-C16:0) (periplasm) (PLIPA1E160pp), EC 3.1.1.32
   H2O + Phosphatidylethanolamine (dihexadecanoyl, n-C16:0) => 2-Acyl-sn-glycero-3-phosphoethanolamine (n-C16:0) + H+ + Hexadecanoate (n-C16:0)  (periplasm)
   Genes: WP_077339953.1

188. Phospholipase A1 (phosphatidylethanolamine, n-C16:1) (periplasm) (PLIPA1E161pp)
   H2O + Phosphatidylethanolamine (dihexadec-9enoyl, n-C16:1) => 2-Acyl-sn-glycero-3-phosphoethanolamine (n-C16:1) + H+ + Hexadecenoate (n-C16:1)  (periplasm)
   Genes: WP_077339953.1

189. Phospholipase A1 (phosphatidylethanolamine, n-C18:0) (periplasm) (PLIPA1E180pp), EC 3.1.1.32
   H2O + Phosphatidylethanolamine (dioctadecanoyl, n-C18:0) => 2-Acyl-sn-glycero-3-phosphoethanolamine (n-C18:0) + H+ + Octadecanoate (n-C18:0)  (periplasm)
   Genes: WP_077339953.1

190. Phospholipase A1 (phosphatidylethanolamine, n-C18:1) (periplasm) (PLIPA1E181pp)
   H2O + Phosphatidylethanolamine (dioctadec-11-enoyl, n-C18:1) => 2-Acyl-sn-glycero-3-phosphoethanolamine (n-C18:1) + H+ + Octadecenoate (n-C18:1)  (periplasm)
   Genes: WP_077339953.1

191. Phospholipase A2 (phosphatidylethanolamine, n-C12:0) (periplasm) (PLIPA2E120pp)
   H2O + Phosphatidylethanolamine (didodecanoyl, n-C12:0) => 1-Acyl-sn-glycero-3-phosphoethanolamine (n-C12:0) + Dodecanoate (n-C12:0) + H+  (periplasm)
   Genes: WP_077339953.1

192. Lysophospholipase L1 (2-acylglycerophosphoethanolamine, n-C12:0) (periplasm) (LPLIPAL1E120pp)
   1-Acyl-sn-glycero-3-phosphoethanolamine (n-C12:0) + H2O => Dodecanoate (n-C12:0) + Sn-Glycero-3-phosphoethanolamine + H+  (periplasm)
   Genes: WP_077343447.1

193. Phospholipase A2 (phosphatidylethanolamine, n-C14:0) (periplasm) (PLIPA2E140pp)
   H2O + Phosphatidylethanolamine (ditetradecanoyl, n-C14:0) => 1-Acyl-sn-glycero-3-phosphoethanolamine (n-C14:0) + H+ + Tetradecanoate (n-C14:0)  (periplasm)
   Genes: WP_077339953.1

194. Lysophospholipase L1 (2-acylglycerophosphoethanolamine, n-C14:0) (periplasm) (LPLIPAL1E140pp)
   1-Acyl-sn-glycero-3-phosphoethanolamine (n-C14:0) + H2O => Sn-Glycero-3-phosphoethanolamine + H+ + Tetradecanoate (n-C14:0)  (periplasm)
   Genes: WP_077343447.1

195. Phospholipase A2 (phosphatidylethanolamine, n-C14:1) (periplasm) (PLIPA2E141pp)
   H2O + Phosphatidylethanolamine (ditetradec-7-enoyl, n-C14:1) => 1-Acyl-sn-glycero-3-phosphoethanolamine (n-C14:1) + H+ + Tetradecenoate (n-C14:1)  (periplasm)
   Genes: WP_077339953.1

196. Lysophospholipase L1 (2-acylglycerophosphoethanolamine, n-C14:1) (periplasm) (LPLIPAL1E141pp)
   1-Acyl-sn-glycero-3-phosphoethanolamine (n-C14:1) + H2O => Sn-Glycero-3-phosphoethanolamine + H+ + Tetradecenoate (n-C14:1)  (periplasm)
   Genes: WP_077343447.1

197. Phospholipase A2 (phosphatidylethanolamine, n-C16:0) (periplasm) (PLIPA2E160pp)
   H2O + Phosphatidylethanolamine (dihexadecanoyl, n-C16:0) => 1-Acyl-sn-glycero-3-phosphoethanolamine (n-C16:0) + H+ + Hexadecanoate (n-C16:0)  (periplasm)
   Genes: WP_077339953.1

198. Lysophospholipase L1 (2-acylglycerophosphoethanolamine, n-C16:0) (periplasm) (LPLIPAL1E160pp)
   1-Acyl-sn-glycero-3-phosphoethanolamine (n-C16:0) + H2O => Sn-Glycero-3-phosphoethanolamine + H+ + Hexadecanoate (n-C16:0)  (periplasm)
   Genes: WP_077343447.1

199. Phospholipase A2 (phosphatidylethanolamine, n-C16:1) (periplasm) (PLIPA2E161pp)
   H2O + Phosphatidylethanolamine (dihexadec-9enoyl, n-C16:1) => 1-Acyl-sn-glycero-3-phosphoethanolamine (n-C16:1) + H+ + Hexadecenoate (n-C16:1)  (periplasm)
   Genes: WP_077339953.1

200. Lysophospholipase L1 (2-acylglycerophosphoethanolamine, n-C16:1) (periplasm) (LPLIPAL1E161pp)
   1-Acyl-sn-glycero-3-phosphoethanolamine (n-C16:1) + H2O => Sn-Glycero-3-phosphoethanolamine + H+ + Hexadecenoate (n-C16:1)  (periplasm)
   Genes: WP_077343447.1

201. Phospholipase A2 (phosphatidylethanolamine, n-C18:0) (periplasm) (PLIPA2E180pp)
   H2O + Phosphatidylethanolamine (dioctadecanoyl, n-C18:0) => 1-Acyl-sn-glycero-3-phosphoethanolamine (n-C18:0) + H+ + Octadecanoate (n-C18:0)  (periplasm)
   Genes: WP_077339953.1

202. Lysophospholipase L1 (2-acylglycerophosphoethanolamine, n-C18:0) (periplasm) (LPLIPAL1E180pp)
   1-Acyl-sn-glycero-3-phosphoethanolamine (n-C18:0) + H2O => Sn-Glycero-3-phosphoethanolamine + H+ + Octadecanoate (n-C18:0)  (periplasm)
   Genes: WP_077343447.1

203. Phospholipase A2 (phosphatidylethanolamine, n-C18:1) (periplasm) (PLIPA2E181pp)
   H2O + Phosphatidylethanolamine (dioctadec-11-enoyl, n-C18:1) => 1-Acyl-sn-glycero-3-phosphoethanolamine (n-C18:1) + H+ + Octadecenoate (n-C18:1)  (periplasm)
   Genes: WP_077339953.1

204. Lysophospholipase L1 (2-acylglycerophosphoethanolamine, n-C18:1) (periplasm) (LPLIPAL1E181pp)
   1-Acyl-sn-glycero-3-phosphoethanolamine (n-C18:1) + H2O => Sn-Glycero-3-phosphoethanolamine + H+ + Octadecenoate (n-C18:1)  (periplasm)
   Genes: WP_077343447.1